Exercise-induced circadian regulation
Rattus norvegicus pathway, WikiPathways WP410
This pathway was inferred from Homo sapiens pathway WP410.gpml (WP410_r141645) with a 94.0% conversion rate.
Classified as: cell of skeletal muscle; regulatory pathway

Human genes regulated in the diurnal comparison with orthologues that display circadian regulation in mouse heart and liver (Panda 2002, Storch 2002), and SCN (Panda 2002). The 608 significantly regulated (P < 0.05) hSkM genes identified in the diurnal comparison (0800 h and 2000 h) were subjected to an additional statistical filter of absolute fold change > 20% (n = 239) and linked to mouse circadianally regulated orthologues. This pathway represents the resultant 44 putative hSkM circadianally regulated genes; L, promoter for the light-responsive element; E, E-box (Clock/Bmal1 promoter). Orthologue information is denoted to the left of the gene boxes: mHrts and mLvrs, mouse orthologue was circadianally regulated as described  (Storch 2002) in mouse heart or liver, respectively; mLvrp and mSCNp, mouse orthologue was diurnally regulated as described (Panda 2002) in mouse liver or SCN, respectively.
Based on Zambon et al, Genome Biol. 2003;4(10):R61.

Proteins on this pathway have targeted assays available via the CPTAC Assay Portal

How the pathway is wired (the order is not curated; it follows the arrows of the diagram):
1. Cry1 [nucleus] -> Cry1
2. Cry2 [nucleus] -> Cry2
3. Cry2:Cry1:Per2:Per1 complex -| (Clock, Arntl (Bmal1))
4. E-Box [nucleus] drives transcription or translation of Per1 [nucleus]
5. Per1 [nucleus] -> Per1
6. E-Box [nucleus] drives transcription or translation of Per2 [nucleus]
7. Per2 [nucleus] -> Per2

Also drawn, without a connecting line: Herpud1; Ucp3; Ppp2cb; Gstm3 (Gstm5); Erc2; Ugp2; Psma4; Azin1; Cdc45 (Cldn5); Sumo1; Pigf; Ppp1r3c; Tubb3; AABR07007068.1 (Gfra1); RT1-DMa; Tab2; Hspa8; Qk (Qki); DNAJA1; SUMO3; Btg1; GSTP1; Eif4g2; Nckap1; Tob1; Vapa; Myf6 [nucleus]; G0s2; Stbd1; Cebpb [nucleus]; Dazap2; Nr1d2 [nucleus]; Idi1; Rbpms [nucleus]; Klf9 [nucleus]; HIST1H2BN [nucleus]; Etv6 [nucleus]; Pura [nucleus]; Ncoa4 [nucleus]; Sf3a3 [nucleus]; Cbx3 [nucleus]; Zfr [nucleus]

Members (47): Zfr, Nckap1, Cldn5, Cry1, RT1-DMa, Stbd1, Ppp2cb, Gfra1, Cebpb, Herpud1, Hspa8, Erc2, Qki, Tubb3, Vapa, Tob1, Per1, Dazap2, Myf6, Idi1, Klf9, GSTP1, Cry2, Btg1, Gstm5, Ppp1r3c, Ncoa4, Clock, Sumo1, Rbpms, Pura, Pigf, Nr1d2, Psma4, Bmal1, Ugp2, Sumo3, Tab2, Sf3a3, Eif4g2, Dnaja1, Per2, Ucp3, Cbx3, G0s2, Etv6, Azin1

Diagram labels: Protein modification; Metabolism; mHrts Lvrsp; mHrts; mLvrp mSCNp; mLvrs; Structural / cytoskeleton; mHrts mLvrs,p; mSCNp; mLvrs,p; Signaling; Chaperone; mHrts mLvrs; mHrts mLvrs, mSCNp; mLvrp; Other; Cell Cycle; Nucleus; mLvrs,p SCNp; Transcription; mHrts mLvrp; DNA/RNA binding; mHrts mLvrs,p mSCNp
Notes on components:
- Qk (Qki): 95096 at (mouse)
References:
- Panda S et al. (2002) Coordinated transcription of key pathways in the mouse by the circadian clock. Cell. PMID 12015981
- Zambon AC et al. (2003) Time- and exercise-dependent gene regulation in human skeletal muscle. Genome Biol. PMID 14519196
- Storch KF et al. (2002) Extensive and divergent circadian gene expression in liver and heart. Nature. PMID 11967526